Aminobenzoate degradation in Veillonella ratti ACS-216-V-Col6b
Subsystem of AGORA 1.03 Veillonella ratti ACS-216-V-Col6b, a genome-scale metabolic model of Veillonella ratti ACS-216-V-Col6b. It holds 3 reactions and 3 genes.

1. 4 hydroxybenzoate carboxy lyase phenol forming
   4-hydroxybenzoate + H+ <=> CO2 + Phenol  (cytosol)
   Genes: g.28045.CDS.1647

2. 4-Nitrophenyl phosphate phosphohydrolase
   4-nitrophenyl phosphate(2-) + H2O => H+ + phosphate + 4-Hydroxynitrobenzene, p-Nitrophenol  (cytosol)
   Genes: g.28045.CDS.1022

3. Acylamide aminohydrolase
   Benzamide + H2O => benzoate + Ammonium  (cytosol)
   Genes: g.28045.CDS.1491

Genes: g.28045.CDS.1647, g.28045.CDS.1022, g.28045.CDS.1491